Heparin biosynthesis in Sinocyclocheilus anshuiensis

Class: Glycan metabolism. Proteins placed by automatic annotation (unreviewed entries).

Member: heparosan-N-sulfate-glucuronate 5-epimerase (EC 5.1.3.17). Genes: LOC107673273 (A0A671LGQ4), LOC107670231 (A0A671PLJ0), glceb (A0A671QF78), LOC107663974 (A0A671TAL0)
  [heparosan-N-sulfate](n) = [heparan-N-sulfate](n) [RHEA:20197]
Member: [heparan sulfate]-glucosamine N-sulfotransferase (EC 2.8.2.8). Genes: LOC107685489 (A0A671K654), LOC107693047 (A0A671L2A8), LOC107694492 (A0A671PM76), ndst1b (A0A671RP31)
  alpha-D-glucosaminyl-[heparan sulfate](n) + 3'-phosphoadenylyl sulfate = N-sulfo-alpha-D-glucosaminyl-[heparan sulfate](n) + adenosine 3',5'-bisphosphate + 2 H(+) [RHEA:21980]
Other members. Genes: ndst3 (A0A671K1K4), LOC107690932 (A0A671LJQ9), LOC107656734 (A0A671M7A7), ndst2b (A0A671PT53), LOC107666426 (A0A671RJP3), LOC107696866 (A0A671T6W9)
